Ubiquinone biosynthesis in Aspergillus ochraceoroseus

Class: Cofactor biosynthesis. Proteins placed by automatic annotation (unreviewed entries).

Member: 2-methoxy-6-polyprenyl-1,4-benzoquinol methylase (EC 2.1.1.201). Genes: COQ5 (AOCH_006151, A0A0F8UCQ1)
  a 2-methoxy-6-(all-trans-polyprenyl)benzene-1,4-diol + S-adenosyl-L-methionine = a 5-methoxy-2-methyl-3-(all-trans-polyprenyl)benzene-1,4-diol + S-adenosyl-L-homocysteine + H(+) [RHEA:28286]
Member: 4-hydroxybenzoate polyprenyltransferase (EC 2.5.1.39). Genes: AOCH_001548 (A0A0F8UXM5)
  an all-trans-polyprenyl diphosphate + 4-hydroxybenzoate = a 4-hydroxy-3-(all-trans-polyprenyl)benzoate + diphosphate [RHEA:44504]
Member: 3-demethoxyubiquinol 3-hydroxylase (EC 1.14.99.60). Genes: COQ7 (AOCH_003415, A0A0F8WUP2)
  a 5-methoxy-2-methyl-3-(all-trans-polyprenyl)benzene-1,4-diol + AH2 + O2 = a 3-demethylubiquinol + A + H2O [RHEA:50908]
Member: 4-hydroxy-3-methoxy-5-polyprenylbenzoate decarboxylase (EC 4.1.1.130). Genes: COQ4 (AOCH_001067, A0A0F8U431)
  a 4-hydroxy-3-methoxy-5-(all-trans-polyprenyl)benzoate + H(+) = a 2-methoxy-6-(all-trans-polyprenyl)phenol + CO2 [RHEA:81179]
Member: 2-methoxy-6-polyprenylphenol 4-hydroxylase (EC 1.14.15.46); 4-hydroxy-3-polyprenylbenzoate 5-hydroxylase (EC 1.14.15.45). Genes: COQ6 (AOCH_007610, A0A0F8WV26)
  a 2-methoxy-6-(all-trans-polyprenyl)phenol + 2 reduced [2Fe-2S]-[ferredoxin] + O2 + 2 H(+) = a 2-methoxy-6-(all-trans-polyprenyl)benzene-1,4-diol + 2 oxidized [2Fe-2S]-[ferredoxin] + H2O [RHEA:81183]
  a 4-hydroxy-3-(all-trans-polyprenyl)benzoate + 2 reduced [2Fe-2S]-[ferredoxin] + O2 + 2 H(+) = a 3,4-dihydroxy-5-(all-trans-polyprenyl)benzoate + 2 oxidized [2Fe-2S]-[ferredoxin] + H2O [RHEA:81195]
Other members. Genes: AOCH_005351 (A0A0F8X897)
